A KEGG organism pathway
Organism: Alysiella crassa (Prokaryotes > Bacteria > Betaproteobacteria > Alysiella)
Genes are placed on KEGG's reference pathway by orthology. The organism may not use every step.

Reaction sequence 1 (genes listed for only part of it):
1) Sulfate <=> Adenylyl sulfate. ATP + Sulfate <=> Diphosphate + Adenylyl sulfate (R00529, EC 2.7.7.4). Catalysed by sulfate adenylyltransferase subunit 1: LVJ80_14400; sulfate adenylyltransferase subunit 2: cysD (LVJ80_14405).
2) Adenylyl sulfate => 3'-Phosphoadenylyl sulfate. Reaction R00509. No gene is listed for this step.
3) 3'-Phosphoadenylyl sulfate => Sulfite. Thioredoxin + 3'-Phosphoadenylyl sulfate <=> Thioredoxin disulfide + Sulfite + Adenosine 3',5'-bisphosphate (R02021, EC 1.8.4.8). Catalysed by phosphoadenosine phosphosulfate reductase: LVJ80_14410.
4) Sulfite <=> Hydrogen sulfide. Hydrogen sulfide + 3 NADP+ + 3 H2O <=> Sulfite + 3 NADPH + 3 H+ (R00858, EC 1.8.1.2). Catalysed by sulfite reductase (NADPH) flavoprotein alpha-component: LVJ80_14380; sulfite reductase (NADPH) hemoprotein beta-component: cysI (LVJ80_14170).

Further reactions:
  L-Serine => O-Acetyl-L-serine. L-Serine + Acetyl-CoA <=> O-Acetyl-L-serine + CoA (R00586, EC 2.3.1.30). Catalysed by serine O-acetyltransferase: cysE (LVJ80_07770).
  O-Succinyl-L-homoserine + Hydrogen sulfide => Succinate + L-Homocysteine. O-Succinyl-L-homoserine + Hydrogen sulfide <=> L-Homocysteine + Succinate (R01288, EC 2.5.1.48, 2.5.1.-). Catalysed by cystathionine gamma-synthase: LVJ80_06325; O-succinylhomoserine sulfhydrylase: metZ (LVJ80_07300), metZ (LVJ80_07620).
  L-Homoserine => O-Succinyl-L-homoserine. Succinyl-CoA + L-Homoserine <=> CoA + O-Succinyl-L-homoserine (R01777, EC 2.3.1.46). Catalysed by homoserine O-acetyltransferase/O-succinyltransferase: LVJ80_12005.

Other genes on the map:
  LVJ80_14420: sulfate ABC transporter substrate-binding protein [K02048]
  cysT (LVJ80_14425): sulfate ABC transporter permease subunit CysT [K02046]
  cysW (LVJ80_14440): sulfate ABC transporter permease subunit CysW [K02047]

Compounds on the reference map, across all species:
Acetate; Succinate; 3'-Phosphoadenylyl sulfate; Adenosine 3',5'-bisphosphate; Sulfate; L-Serine; Acetaldehyde; Sulfur; Sulfite; L-Cysteine; L-Homocysteine; Adenylyl sulfate; Taurine; L-Homoserine; Hydrogen sulfide; Thiosulfate; Methanethiol; Dimethyl sulfide; O-Acetyl-L-serine; O-Succinyl-L-homoserine; Trithionate; Tetrathionate; 2-(Methylthio)ethanesulfonate; S,S-Dimethyl-beta-propiothetin; 3-(Methylthio)propanoate; Dimethyl sulfone; Dimethyl sulfoxide; Methanesulfonic acid; Alkanesulfonate; S-Sulfanylglutathione; Polysulfide; 3-(Methylthio)propanoyl-CoA; 3-(Methylthio)acryloyl-CoA; Protein-trisulfide

The pathway described above: Sulfur metabolism - Alysiella crassa
KEGG pathway acrs00920
Class: Metabolism > Energy metabolism

Sulfur is an essential element for life and the metabolism of organic sulfur compounds plays an important role in the global sulfur cycle. Sulfur occurs in various oxidation states ranging from +6 in sulfate to -2 in sulfide (H2S). Sulfate reduction can occur in both an energy consuming assimilatory pathway and an energy producing dissimilatory pathway. The assimilatory pathway, which is found in a wide range of organisms, produces reduced sulfur compounds for the biosynthesis of S-containing amino acids and does not lead to direct excretion of sulfide. In the dissimilatory pathway, which is restricted to obligatory anaerobic bacterial and archaeal lineages, sulfate (or sulfur) is the terminal electron acceptor of the respiratory chain producing large quantities of inorganic sulfide. Both pathways start from the activation of sulfate by reaction with ATP to form adenylyl sulfate (APS). In the assimilatory pathway APS is converted to 3'-phosphoadenylyl sulfate (PAPS) and then reduced to sulfite, and sulfite is further reduced to sulfide by the assimilatory sulfite reductase. In the dissimilatory pathway APS is directly reduced to sulfite, and sulfite is further reduced to sulfide by the dissimilatory sulfite reductase. The capacity for oxidation of sulfur is quite widespread among bacteria and archaea, comprising phototrophs and chemolithoautotrophs. The SOX (sulfur-oxidation) system is a well-known sulfur oxidation pathway and is found in both photosynthetic and non-photosynthetic sulfur-oxidizing bacteria. Green sulfur bacteria and purple sulfur bacteria carry out anoxygenic photosynthesis with reduced sulfur compounds such as sulfide and elemental sulfur, as well as thiosulfate (in some species with the SOX system), as the electron donor for photoautotrophic growth. In some chemolithoautotrophic sulfur oxidizers (such as Thiobacillus denitrificans), it has been suggested that dissimilatory sulfur reduction enzymes operate in the reverse direction, forming a sulfur oxidation pathway from sulfite to APS and then to sulfate.

Modules complete in this genome:
  Cysteine biosynthesis, serine => cysteine (M00021)

Related pathways:
  Glycine, serine and threonine metabolism; Cysteine and methionine metabolism; Methane metabolism; Other carbon fixation pathways
